Cationic antimicrobial peptide (CAMP) resistance - Serratia grimesii
KEGG pathway sgri01503
Organism: Serratia grimesii (Prokaryotes > Bacteria > Enterobacteria > Serratia)
Projected from a reference pathway through KEGG orthologs, so not all of it need apply to this organism.
Only part of this genome's gene assignments is listed here.
Class: Human Diseases > Drug resistance: antimicrobial

Interactions and regulation (reference wiring, genes placed by orthology)
- C18G peptide activates phoQ.
- phoQ activates phoP_1.
- phoP_1 induces expression of pagP, arnB, arnC_1, arnD, arnT and arnE.
- basR induces expression of arnB, arnC_1, arnD, arnT, arnE and eptA.
- dppA_3 binds sapB.
- ddpD_2 binds sapB.
- gsiA_2 binds sapC.
- nlpE activates cpxA_2.
- acrA_1/mexA binds acrB_1/acrF/ttgB.
- The complex of acrA_1/mexA + acrB_1/acrF/ttgB binds tolC_2.
- lpxA activates KDO2-lipid A.

Genes
- lpxA (SGBXF1_03888): UDP-N-acetylglucosamine acyltransferase [K00677; EC 2.3.1.129]
- amiB (SGBXF1_00370): N-acetylmuramoyl-L-alanine amidase [K01448; EC 3.5.1.28]
- amiA (SGBXF1_03539): N-acetylmuramoyl-L-alanine amidase [K01448; EC 3.5.1.28]
- amiC_2 (SGBXF1_03924): N-acetylmuramoyl-L-alanine amidase [K01448; EC 3.5.1.28]
- acrA_1 (SGBXF1_01046): membrane fusion protein, multidrug efflux system [K03585]
- mexA (SGBXF1_02501): membrane fusion protein, multidrug efflux system [K03585]
- dsbA_1 (SGBXF1_00907): protein dithiol oxidoreductase (disulfide-forming) [K03673; EC 1.8.4.15]
- dsbA_2 (SGBXF1_04783): protein dithiol oxidoreductase (disulfide-forming) [K03673; EC 1.8.4.15]
- eptA (SGBXF1_02230): lipid A ethanolaminephosphotransferase [K03760; EC 2.7.8.43]
- ppiA (SGBXF1_04529): peptidyl-prolyl cis-trans isomerase A (cyclophilin A) [K03767; EC 5.2.1.8]
- degP (SGBXF1_00723): serine protease Do [K04771; EC 3.4.21.107]
- nlpE (SGBXF1_03868): copper homeostasis protein (lipoprotein) [K06079]
- arnT (SGBXF1_02179): 4-amino-4-deoxy-L-arabinose transferase [K07264; EC 2.4.2.43]
- phoQ (SGBXF1_02039): two-component system, OmpR family, sensor histidine kinase PhoQ [K07637; EC 2.7.13.3]
- cpxA_2 (SGBXF1_04718): two-component system, OmpR family, sensor histidine kinase CpxA [K07640; EC 2.7.13.3]
- phoP_1 (SGBXF1_02040): two-component system, OmpR family, response regulator PhoP [K07660]
- basR (SGBXF1_00420): two-component system, OmpR family, response regulator BasR [K07771]
- arnB (SGBXF1_02175): UDP-4-amino-4-deoxy-L-arabinose-oxoglutarate aminotransferase [K07806; EC 2.6.1.87]
- arnC_1 (SGBXF1_02176): undecaprenyl-phosphate 4-deoxy-4-formamido-L-arabinose transferase [K10012; EC 2.4.2.53]
- tolC_2 (SGBXF1_04214): outer membrane protein [K12340]
- arnE (SGBXF1_02180): undecaprenyl phosphate-alpha-L-ara4N flippase subunit ArnE [K12962]
- pagP (SGBXF1_00919): lipid IVA palmitoyltransferase [K12973; EC 2.3.1.251]
- eptB (SGBXF1_00143): KDO II ethanolaminephosphotransferase [K12975; EC 2.7.8.42]
- arnD (SGBXF1_02178): undecaprenyl phosphate-alpha-L-ara4FN deformylase [K13014; EC 3.5.1.-]
- acrB_1 (SGBXF1_01045): multidrug efflux pump [K18138]
- acrF (SGBXF1_02500): multidrug efflux pump [K18138]
- ttgB (SGBXF1_02551): multidrug efflux pump [K18138]
- dppA_3 (SGBXF1_02675): cationic peptide transport system substrate-binding protein [K19226]
- sapB (SGBXF1_02676): cationic peptide transport system permease protein [K19227]
- sapC (SGBXF1_02677): cationic peptide transport system permease protein [K19228]
- ddpD_2 (SGBXF1_02678): cationic peptide transport system ATP-binding protein [K19229]
- gsiA_2 (SGBXF1_02679): cationic peptide transport system ATP-binding protein [K19230]
- ycfS (SGBXF1_02207): L,D-transpeptidase [K19236]
